Tetrapisispora_blattae (Yeast-Species-GEMs, models): Biosynthesis of secondary metabolites (part 4 of 4)
Organism: Henningerozyma blattae
579 reactions and 275 genes.

- glycerol 3-phosphate + stearoyl-CoA -> CoA + 1-acyl-sn-glycerol 3-phosphate (18:0) in the lipid particle. glycerol-3-phosphate acyltransferase (18:0), lipid particle (EC 2.3.1.15, 2.3.1.42), encoded by GPT2 [YKR067W].
- oleoyl-CoA + 1-acyl-sn-glycerol 3-phosphate (18:0) -> CoA + phosphatidate (1-18:0, 2-18:1) in the lipid particle. 1-acyl-sn-glycerol-3-phosphate acyltransferase (1-18:0, 2-18:1), lipid particle (EC 2.3.1.51, 3.1.1.3), encoded by SLC1 [I2GWV3_TETBL] or TGL4 [I2H8W8_TETBL] or TGL5 [YOR081C].
- glycerol 3-phosphate + oleoyl-CoA -> CoA + 1-acyl-sn-glycerol 3-phosphate (18:1) in the lipid particle. glycerol-3-phosphate acyltransferase (18:1), lipid particle (EC 2.3.1.15, 2.3.1.42), encoded by GPT2 [YKR067W].
- oleoyl-CoA + 1-acyl-sn-glycerol 3-phosphate (18:1) -> CoA + phosphatidate (1-18:1, 2-18:1) in the lipid particle. 1-acyl-sn-glycerol-3-phosphate acyltransferase (1-18:1, 2-18:1), lipid particle (EC 2.3.1.51, 3.1.1.3), encoded by SLC1 [I2GWV3_TETBL] or TGL4 [I2H8W8_TETBL] or TGL5 [YOR081C].
- dihydroxyacetone phosphate + palmitoyl-CoA -> CoA + acylglycerone phosphate (16:0) in the lipid particle. dihydroxyacetone phosphate acyltransferase (16:0), lipid particle (EC 2.3.1.15, 2.3.1.42), encoded by GPT2 [YKR067W].
- dihydroxyacetone phosphate + palmitoleoyl-CoA(4-) -> CoA + acylglycerone phosphate (16:1) in the lipid particle. dihydroxyacetone phosphate acyltransferase (16:1), lipid particle (EC 2.3.1.15, 2.3.1.42), encoded by GPT2 [YKR067W].
- dihydroxyacetone phosphate + stearoyl-CoA -> CoA + acylglycerone phosphate (18:0) in the lipid particle. dihydroxyacetone phosphate acyltransferase (18:0), lipid particle (EC 2.3.1.15, 2.3.1.42), encoded by GPT2 [YKR067W].
- dihydroxyacetone phosphate + oleoyl-CoA -> CoA + acylglycerone phosphate (18:1) in the lipid particle. dihydroxyacetone phosphate acyltransferase (18:1), lipid particle (EC 2.3.1.15, 2.3.1.42), encoded by GPT2 [YKR067W].
- phosphatidate (1-16:0, 2-16:1) + CTP + H+ <-> diphosphate + CDP-diacylglycerol (1-16:0, 2-16:1) in the mitochondrial membrane. CDP-diacylglycerol synthase (1-16:0, 2-16:1), mitochondrial membrane (EC 2.7.7.41), encoded by CDS1 [I2H774_TETBL].
- CTP + H+ + phosphatidate (1-16:1, 2-16:1) <-> diphosphate + CDP-diacylglycerol (1-16:1, 2-16:1) in the mitochondrial membrane. CDP-diacylglycerol synthase (1-16:1, 2-16:1), mitochondrial membrane (EC 2.7.7.41), encoded by CDS1 [I2H774_TETBL].
- CTP + H+ + phosphatidate (1-18:0, 2-16:1) <-> diphosphate + CDP-diacylglycerol (1-18:0, 2-16:1) in the mitochondrial membrane. CDP-diacylglycerol synthase (1-18:0, 2-16:1), mitochondrial membrane (EC 2.7.7.41), encoded by CDS1 [I2H774_TETBL].
- CTP + H+ + phosphatidate (1-18:1, 2-16:1) <-> diphosphate + CDP-diacylglycerol (1-18:1, 2-16:1) in the mitochondrial membrane. CDP-diacylglycerol synthase (1-18:1, 2-16:1), mitochondrial membrane (EC 2.7.7.41), encoded by CDS1 [I2H774_TETBL].
- CTP + H+ + phosphatidate (1-16:0, 2-18:1) <-> diphosphate + CDP-diacylglycerol (1-16:0, 2-18:1) in the mitochondrial membrane. CDP-diacylglycerol synthase (1-16:0, 2-18:1), mitochondrial membrane (EC 2.7.7.41), encoded by CDS1 [I2H774_TETBL].
- CTP + H+ + phosphatidate (1-16:1, 2-18:1) <-> diphosphate + CDP-diacylglycerol (1-16:1, 2-18:1) in the mitochondrial membrane. CDP-diacylglycerol synthase (1-16:1, 2-18:1), mitochondrial membrane (EC 2.7.7.41), encoded by CDS1 [I2H774_TETBL].
- H+ + phosphatidyl-L-serine (1-16:0, 2-16:1) -> CO2 + phosphatidylethanolamine (1-16:0, 2-16:1) in the mitochondrial membrane. PS decarboxylase (1-16:0, 2-16:1), mitochondrial membrane (EC 4.1.1.65), encoded by PSD1 [I2GXS6_TETBL].
- H+ + phosphatidyl-L-serine (1-16:1, 2-16:1) -> CO2 + phosphatidylethanolamine (1-16:1, 2-16:1) in the mitochondrial membrane. PS decarboxylase (1-16:1, 2-16:1), mitochondrial membrane (EC 4.1.1.65), encoded by PSD1 [I2GXS6_TETBL].
- H+ + phosphatidyl-L-serine (1-18:0, 2-16:1) -> CO2 + phosphatidylethanolamine (1-18:0, 2-16:1) in the mitochondrial membrane. PS decarboxylase (1-18:0, 2-16:1), mitochondrial membrane (EC 4.1.1.65), encoded by PSD1 [I2GXS6_TETBL].
- H+ + phosphatidyl-L-serine (1-18:1, 2-16:1) -> CO2 + phosphatidylethanolamine (1-18:1, 2-16:1) in the mitochondrial membrane. PS decarboxylase (1-18:1, 2-16:1), mitochondrial membrane (EC 4.1.1.65), encoded by PSD1 [I2GXS6_TETBL].
- H+ + phosphatidyl-L-serine (1-16:0, 2-18:1) -> CO2 + phosphatidylethanolamine (1-16:0, 2-18:1) in the mitochondrial membrane. PS decarboxylase (1-16:0, 2-18:1), mitochondrial membrane (EC 4.1.1.65), encoded by PSD1 [I2GXS6_TETBL].
- H+ + phosphatidyl-L-serine (1-16:1, 2-18:1) -> CO2 + phosphatidylethanolamine (1-16:1, 2-18:1) in the mitochondrial membrane. PS decarboxylase (1-16:1, 2-18:1), mitochondrial membrane (EC 4.1.1.65), encoded by PSD1 [I2GXS6_TETBL].
- H+ + phosphatidyl-L-serine (1-18:0, 2-18:1) -> CO2 + phosphatidylethanolamine (1-18:0, 2-18:1) in the mitochondrial membrane. PS decarboxylase (1-18:0, 2-18:1), mitochondrial membrane (EC 4.1.1.65), encoded by PSD1 [I2GXS6_TETBL].
- H+ + phosphatidyl-L-serine (1-18:1, 2-18:1) -> CO2 + phosphatidylethanolamine (1-18:1, 2-18:1) in the mitochondrial membrane. PS decarboxylase (1-18:1, 2-18:1), mitochondrial membrane (EC 4.1.1.65), encoded by PSD1 [I2GXS6_TETBL].
- phosphatidyl-L-serine (1-16:0, 2-16:1) + H+ -> CO2 + phosphatidylethanolamine (1-16:0, 2-16:1) in the Golgi membrane. PS decarboxylase (1-16:0, 2-16:1), Golgi membrane (EC 4.1.1.65), encoded by PSD2 [I2H804_TETBL].
- H+ + phosphatidyl-L-serine (1-16:1, 2-16:1) -> CO2 + phosphatidylethanolamine (1-16:1, 2-16:1) in the Golgi membrane. PS decarboxylase (1-16:1, 2-16:1), Golgi membrane (EC 4.1.1.65), encoded by PSD2 [I2H804_TETBL].
- H+ + phosphatidyl-L-serine (1-18:0, 2-16:1) -> CO2 + phosphatidylethanolamine (1-18:0, 2-16:1) in the Golgi membrane. PS decarboxylase (1-18:0, 2-16:1), Golgi membrane (EC 4.1.1.65), encoded by PSD2 [I2H804_TETBL].
- H+ + phosphatidyl-L-serine (1-18:1, 2-16:1) -> CO2 + phosphatidylethanolamine (1-18:1, 2-16:1) in the Golgi membrane. PS decarboxylase (1-18:1, 2-16:1), Golgi membrane (EC 4.1.1.65), encoded by PSD2 [I2H804_TETBL].
- H+ + phosphatidyl-L-serine (1-16:0, 2-18:1) -> CO2 + phosphatidylethanolamine (1-16:0, 2-18:1) in the Golgi membrane. PS decarboxylase (1-16:0, 2-18:1), Golgi membrane (EC 4.1.1.65), encoded by PSD2 [I2H804_TETBL].
- H+ + phosphatidyl-L-serine (1-16:1, 2-18:1) -> CO2 + phosphatidylethanolamine (1-16:1, 2-18:1) in the Golgi membrane. PS decarboxylase (1-16:1, 2-18:1), Golgi membrane (EC 4.1.1.65), encoded by PSD2 [I2H804_TETBL].
- H+ + phosphatidyl-L-serine (1-18:0, 2-18:1) -> CO2 + phosphatidylethanolamine (1-18:0, 2-18:1) in the Golgi membrane. PS decarboxylase (1-18:0, 2-18:1), Golgi membrane (EC 4.1.1.65), encoded by PSD2 [I2H804_TETBL].
- H+ + phosphatidyl-L-serine (1-18:1, 2-18:1) -> CO2 + phosphatidylethanolamine (1-18:1, 2-18:1) in the Golgi membrane. PS decarboxylase (1-18:1, 2-18:1), Golgi membrane (EC 4.1.1.65), encoded by PSD2 [I2H804_TETBL].
- phosphatidyl-L-serine (1-16:0, 2-16:1) + H+ -> CO2 + phosphatidylethanolamine (1-16:0, 2-16:1) in the vacuolar membrane. PS decarboxylase (1-16:0, 2-16:1), vacuolar membrane (EC 4.1.1.65), encoded by PSD2 [I2H804_TETBL].
- H+ + phosphatidyl-L-serine (1-16:1, 2-16:1) -> CO2 + phosphatidylethanolamine (1-16:1, 2-16:1) in the vacuolar membrane. PS decarboxylase (1-16:1, 2-16:1), vacuolar membrane (EC 4.1.1.65), encoded by PSD2 [I2H804_TETBL].
- H+ + phosphatidyl-L-serine (1-18:0, 2-16:1) -> CO2 + phosphatidylethanolamine (1-18:0, 2-16:1) in the vacuolar membrane. PS decarboxylase (1-18:0, 2-16:1), vacuolar membrane (EC 4.1.1.65), encoded by PSD2 [I2H804_TETBL].
- H+ + phosphatidyl-L-serine (1-18:1, 2-16:1) -> CO2 + phosphatidylethanolamine (1-18:1, 2-16:1) in the vacuolar membrane. PS decarboxylase (1-18:1, 2-16:1), vacuolar membrane (EC 4.1.1.65), encoded by PSD2 [I2H804_TETBL].
- H+ + phosphatidyl-L-serine (1-16:0, 2-18:1) -> CO2 + phosphatidylethanolamine (1-16:0, 2-18:1) in the vacuolar membrane. PS decarboxylase (1-16:0, 2-18:1), vacuolar membrane (EC 4.1.1.65), encoded by PSD2 [I2H804_TETBL].
- H+ + phosphatidyl-L-serine (1-16:1, 2-18:1) -> CO2 + phosphatidylethanolamine (1-16:1, 2-18:1) in the vacuolar membrane. PS decarboxylase (1-16:1, 2-18:1), vacuolar membrane (EC 4.1.1.65), encoded by PSD2 [I2H804_TETBL].
- H+ + phosphatidyl-L-serine (1-18:0, 2-18:1) -> CO2 + phosphatidylethanolamine (1-18:0, 2-18:1) in the vacuolar membrane. PS decarboxylase (1-18:0, 2-18:1), vacuolar membrane (EC 4.1.1.65), encoded by PSD2 [I2H804_TETBL].
- H+ + phosphatidyl-L-serine (1-18:1, 2-18:1) -> CO2 + phosphatidylethanolamine (1-18:1, 2-18:1) in the vacuolar membrane. PS decarboxylase (1-18:1, 2-18:1), vacuolar membrane (EC 4.1.1.65), encoded by PSD2 [I2H804_TETBL].
- phosphatidylcholine (1-16:0, 2-16:1) + H2O -> choline + H+ + phosphatidate (1-16:0, 2-16:1) in the cell envelope. PC phospholipase D (1-16:0, 2-16:1), cell envelope (EC 3.1.4.4), encoded by SPO14 [I2H880_TETBL].
- H2O + phosphatidylcholine (1-16:1, 2-16:1) -> choline + H+ + phosphatidate (1-16:1, 2-16:1) in the cell envelope. PC phospholipase D (1-16:1, 2-16:1), cell envelope (EC 3.1.4.4), encoded by SPO14 [I2H880_TETBL].
- H2O + phosphatidylcholine (1-18:0, 2-16:1) -> choline + H+ + phosphatidate (1-18:0, 2-16:1) in the cell envelope. PC phospholipase D (1-18:0, 2-16:1), cell envelope (EC 3.1.4.4), encoded by SPO14 [I2H880_TETBL].
- H2O + phosphatidylcholine (1-18:1, 2-16:1) -> choline + H+ + phosphatidate (1-18:1, 2-16:1) in the cell envelope. PC phospholipase D (1-18:1, 2-16:1), cell envelope (EC 3.1.4.4), encoded by SPO14 [I2H880_TETBL].
- H2O + phosphatidylcholine (1-16:0, 2-18:1) -> choline + H+ + phosphatidate (1-16:0, 2-18:1) in the cell envelope. PC phospholipase D (1-16:0, 2-18:1), cell envelope (EC 3.1.4.4), encoded by SPO14 [I2H880_TETBL].
- H2O + phosphatidylcholine (1-16:1, 2-18:1) -> choline + H+ + phosphatidate (1-16:1, 2-18:1) in the cell envelope. PC phospholipase D (1-16:1, 2-18:1), cell envelope (EC 3.1.4.4), encoded by SPO14 [I2H880_TETBL].
- H2O + phosphatidylcholine (1-18:0, 2-18:1) -> choline + H+ + phosphatidate (1-18:0, 2-18:1) in the cell envelope. PC phospholipase D (1-18:0, 2-18:1), cell envelope (EC 3.1.4.4), encoded by SPO14 [I2H880_TETBL].
- H2O + phosphatidylcholine (1-18:1, 2-18:1) -> choline + H+ + phosphatidate (1-18:1, 2-18:1) in the cell envelope. PC phospholipase D (1-18:1, 2-18:1), cell envelope (EC 3.1.4.4), encoded by SPO14 [I2H880_TETBL].
- H2O + 1,2-diacylglycerol 3-diphosphate (1-16:0, 2-16:1) -> phosphatidate (1-16:0, 2-16:1) + phosphate + H+ in the vacuolar membrane. DGPP phosphatase (1-16:0, 2-16:1), vacuolar membrane (EC 3.1.3.4, 3.1.3.81), encoded by DPP1 [I2H171_TETBL].
- phosphatidate (1-16:0, 2-16:1) + H2O -> phosphate + diglyceride (1-16:0, 2-16:1) in the vacuolar membrane. PA phosphatase (1-16:0, 2-16:1), vacuolar membrane (EC 3.1.3.4, 3.1.3.81), encoded by DPP1 [I2H171_TETBL].
- H2O + 1,2-diacylglycerol 3-diphosphate (1-16:1, 2-16:1) -> phosphate + phosphatidate (1-16:1, 2-16:1) + H+ in the vacuolar membrane. DGPP phosphatase (1-16:1, 2-16:1), vacuolar membrane (EC 3.1.3.4, 3.1.3.81), encoded by DPP1 [I2H171_TETBL].
- H2O + phosphatidate (1-16:1, 2-16:1) -> phosphate + diglyceride (1-16:1, 2-16:1) in the vacuolar membrane. PA phosphatase (1-16:1, 2-16:1), vacuolar membrane (EC 3.1.3.4, 3.1.3.81), encoded by DPP1 [I2H171_TETBL].
- H2O + 1,2-diacylglycerol 3-diphosphate (1-18:0, 2-16:1) -> phosphate + phosphatidate (1-18:0, 2-16:1) + H+ in the vacuolar membrane. DGPP phosphatase (1-18:0, 2-16:1), vacuolar membrane (EC 3.1.3.4, 3.1.3.81), encoded by DPP1 [I2H171_TETBL].
- H2O + phosphatidate (1-18:0, 2-16:1) -> phosphate + diglyceride (1-18:0, 2-16:1) in the vacuolar membrane. PA phosphatase (1-18:0, 2-16:1), vacuolar membrane (EC 3.1.3.4, 3.1.3.81), encoded by DPP1 [I2H171_TETBL].
- H2O + 1,2-diacylglycerol 3-diphosphate (1-18:1, 2-16:1) -> phosphate + phosphatidate (1-18:1, 2-16:1) + H+ in the vacuolar membrane. DGPP phosphatase (1-18:1, 2-16:1), vacuolar membrane (EC 3.1.3.4, 3.1.3.81), encoded by DPP1 [I2H171_TETBL].
- H2O + phosphatidate (1-18:1, 2-16:1) -> phosphate + diglyceride (1-18:1, 2-16:1) in the vacuolar membrane. PA phosphatase (1-18:1, 2-16:1), vacuolar membrane (EC 3.1.3.4, 3.1.3.81), encoded by DPP1 [I2H171_TETBL].
- H2O + 1,2-diacylglycerol 3-diphosphate (1-16:0, 2-18:1) -> phosphate + phosphatidate (1-16:0, 2-18:1) + H+ in the vacuolar membrane. DGPP phosphatase (1-16:0, 2-18:1), vacuolar membrane (EC 3.1.3.4, 3.1.3.81), encoded by DPP1 [I2H171_TETBL].
- H2O + phosphatidate (1-16:0, 2-18:1) -> phosphate + diglyceride (1-16:0, 2-18:1) in the vacuolar membrane. PA phosphatase (1-16:0, 2-18:1), vacuolar membrane (EC 3.1.3.4, 3.1.3.81), encoded by DPP1 [I2H171_TETBL].
- H2O + 1,2-diacylglycerol 3-diphosphate (1-16:1, 2-18:1) -> phosphate + phosphatidate (1-16:1, 2-18:1) + H+ in the vacuolar membrane. DGPP phosphatase (1-16:1, 2-18:1), vacuolar membrane (EC 3.1.3.4, 3.1.3.81), encoded by DPP1 [I2H171_TETBL].
- H2O + phosphatidate (1-16:1, 2-18:1) -> phosphate + diglyceride (1-16:1, 2-18:1) in the vacuolar membrane. PA phosphatase (1-16:1, 2-18:1), vacuolar membrane (EC 3.1.3.4, 3.1.3.81), encoded by DPP1 [I2H171_TETBL].
- H2O + 1,2-diacylglycerol 3-diphosphate (1-18:0, 2-18:1) -> phosphate + phosphatidate (1-18:0, 2-18:1) + H+ in the vacuolar membrane. DGPP phosphatase (1-18:0, 2-18:1), vacuolar membrane (EC 3.1.3.4, 3.1.3.81), encoded by DPP1 [I2H171_TETBL].
- H2O + phosphatidate (1-18:0, 2-18:1) -> phosphate + diglyceride (1-18:0, 2-18:1) in the vacuolar membrane. PA phosphatase (1-18:0, 2-18:1), vacuolar membrane (EC 3.1.3.4, 3.1.3.81), encoded by DPP1 [I2H171_TETBL].
- H2O + 1,2-diacylglycerol 3-diphosphate (1-18:1, 2-18:1) -> phosphate + phosphatidate (1-18:1, 2-18:1) + H+ in the vacuolar membrane. DGPP phosphatase (1-18:1, 2-18:1), vacuolar membrane (EC 3.1.3.4, 3.1.3.81), encoded by DPP1 [I2H171_TETBL].
- H2O + phosphatidate (1-18:1, 2-18:1) -> phosphate + diglyceride (1-18:1, 2-18:1) in the vacuolar membrane. PA phosphatase (1-18:1, 2-18:1), vacuolar membrane (EC 3.1.3.4, 3.1.3.81), encoded by DPP1 [I2H171_TETBL].
- H2O + 1-acyl-sn-glycerol 3-phosphate (16:0) -> phosphate + 1-monoglyceride (16:0) in the vacuolar membrane. lysoPA phosphatase (16:0), vacuolar membrane (EC 3.1.3.4, 3.1.3.81), encoded by DPP1 [I2H171_TETBL].
- H2O + 1-acyl-sn-glycerol 3-phosphate (16:1) -> phosphate + 1-monoglyceride (16:1) in the vacuolar membrane. lysoPA phosphatase (16:1), vacuolar membrane (EC 3.1.3.4, 3.1.3.81), encoded by DPP1 [I2H171_TETBL].
- H2O + 1-acyl-sn-glycerol 3-phosphate (18:0) -> phosphate + 1-monoglyceride (18:0) in the vacuolar membrane. lysoPA phosphatase (18:0), vacuolar membrane (EC 3.1.3.4, 3.1.3.81), encoded by DPP1 [I2H171_TETBL].
- H2O + 1-acyl-sn-glycerol 3-phosphate (18:1) -> phosphate + 1-monoglyceride (18:1) in the vacuolar membrane. lysoPA phosphatase (18:1), vacuolar membrane (EC 3.1.3.4, 3.1.3.81), encoded by DPP1 [I2H171_TETBL].
- triglyceride (1-16:0, 2-16:1, 3-16:0) + H2O -> H+ + palmitate + diglyceride (1-16:0, 2-16:1) in the lipid particle. TAG lipase (1-16:0, 2-16:1, 3-16:0), lipid particle (EC 3.1.1.-, 3.1.1.3), encoded by LDH1 [I2H8D3_TETBL] or TGL4 [I2H8W8_TETBL] or TGL3 [I2H2A7_TETBL] or TGL5 [YOR081C] or ATG15 [I2H944_TETBL].
- triglyceride (1-16:0, 2-16:1, 3-16:1) + H2O -> H+ + palmitoleate + diglyceride (1-16:0, 2-16:1) in the lipid particle. TAG lipase (1-16:0, 2-16:1, 3-16:1), lipid particle (EC 3.1.1.-, 3.1.1.3), encoded by LDH1 [I2H8D3_TETBL] or TGL4 [I2H8W8_TETBL] or TGL3 [I2H2A7_TETBL] or TGL5 [YOR081C].
- triglyceride (1-16:0, 2-16:1, 3-18:0) + H2O -> H+ + stearate + diglyceride (1-16:0, 2-16:1) in the lipid particle. TAG lipase (1-16:0, 2-16:1, 3-18:0), lipid particle (EC 3.1.1.-, 3.1.1.3), encoded by LDH1 [I2H8D3_TETBL] or TGL4 [I2H8W8_TETBL] or TGL3 [I2H2A7_TETBL] or TGL5 [YOR081C].
- triglyceride (1-16:0, 2-16:1, 3-18:1) + H2O -> H+ + oleate + diglyceride (1-16:0, 2-16:1) in the lipid particle. TAG lipase (1-16:0, 2-16:1, 3-18:1), lipid particle (EC 3.1.1.-, 3.1.1.3), encoded by LDH1 [I2H8D3_TETBL] or TGL4 [I2H8W8_TETBL] or TGL3 [I2H2A7_TETBL] or TGL5 [YOR081C].
- triglyceride (1-16:1, 2-16:1, 3-16:0) + H2O -> H+ + palmitate + diglyceride (1-16:1, 2-16:1) in the lipid particle. TAG lipase (1-16:1, 2-16:1, 3-16:0), lipid particle (EC 3.1.1.-, 3.1.1.3), encoded by LDH1 [I2H8D3_TETBL] or TGL4 [I2H8W8_TETBL] or TGL3 [I2H2A7_TETBL] or TGL5 [YOR081C].
- triglyceride (1-16:1, 2-16:1, 3-16:1) + H2O -> H+ + palmitoleate + diglyceride (1-16:1, 2-16:1) in the lipid particle. TAG lipase (1-16:1, 2-16:1, 3-16:1), lipid particle (EC 3.1.1.-, 3.1.1.3), encoded by LDH1 [I2H8D3_TETBL] or TGL4 [I2H8W8_TETBL] or TGL3 [I2H2A7_TETBL] or TGL5 [YOR081C].
- triglyceride (1-16:1, 2-16:1, 3-18:0) + H2O -> H+ + stearate + diglyceride (1-16:1, 2-16:1) in the lipid particle. TAG lipase (1-16:1, 2-16:1, 3-18:0), lipid particle (EC 3.1.1.-, 3.1.1.3), encoded by LDH1 [I2H8D3_TETBL] or TGL4 [I2H8W8_TETBL] or TGL3 [I2H2A7_TETBL] or TGL5 [YOR081C].
- triglyceride (1-16:1, 2-16:1, 3-18:1) + H2O -> H+ + oleate + diglyceride (1-16:1, 2-16:1) in the lipid particle. TAG lipase (1-16:1, 2-16:1, 3-18:1), lipid particle (EC 3.1.1.-, 3.1.1.3), encoded by LDH1 [I2H8D3_TETBL] or TGL4 [I2H8W8_TETBL] or TGL3 [I2H2A7_TETBL] or TGL5 [YOR081C].
- triglyceride (1-18:0, 2-16:1, 3-16:0) + H2O -> H+ + palmitate + diglyceride (1-18:0, 2-16:1) in the lipid particle. TAG lipase (1-18:0, 2-16:1, 3-16:0), lipid particle (EC 3.1.1.-, 3.1.1.3), encoded by LDH1 [I2H8D3_TETBL] or TGL4 [I2H8W8_TETBL] or TGL3 [I2H2A7_TETBL] or TGL5 [YOR081C].
- triglyceride (1-18:0, 2-16:1, 3-16:1) + H2O -> H+ + palmitoleate + diglyceride (1-18:0, 2-16:1) in the lipid particle. TAG lipase (1-18:0, 2-16:1, 3-16:1), lipid particle (EC 3.1.1.-, 3.1.1.3), encoded by LDH1 [I2H8D3_TETBL] or TGL4 [I2H8W8_TETBL] or TGL3 [I2H2A7_TETBL] or TGL5 [YOR081C].
- triglyceride (1-18:0, 2-16:1, 3-18:0) + H2O -> H+ + stearate + diglyceride (1-18:0, 2-16:1) in the lipid particle. TAG lipase (1-18:0, 2-16:1, 3-18:0), lipid particle (EC 3.1.1.-, 3.1.1.3), encoded by LDH1 [I2H8D3_TETBL] or TGL4 [I2H8W8_TETBL] or TGL3 [I2H2A7_TETBL] or TGL5 [YOR081C].
- triglyceride (1-18:0, 2-16:1, 3-18:1) + H2O -> H+ + oleate + diglyceride (1-18:0, 2-16:1) in the lipid particle. TAG lipase (1-18:0, 2-16:1, 3-18:1), lipid particle (EC 3.1.1.-, 3.1.1.3), encoded by LDH1 [I2H8D3_TETBL] or TGL4 [I2H8W8_TETBL] or TGL3 [I2H2A7_TETBL] or TGL5 [YOR081C].
- triglyceride (1-18:1, 2-16:1, 3-16:0) + H2O -> H+ + palmitate + diglyceride (1-18:1, 2-16:1) in the lipid particle. TAG lipase (1-18:1, 2-16:1, 3-16:0), lipid particle (EC 3.1.1.-, 3.1.1.3), encoded by LDH1 [I2H8D3_TETBL] or TGL4 [I2H8W8_TETBL] or TGL3 [I2H2A7_TETBL] or TGL5 [YOR081C].
- triglyceride (1-18:1, 2-16:1, 3-16:1) + H2O -> H+ + palmitoleate + diglyceride (1-18:1, 2-16:1) in the lipid particle. TAG lipase (1-18:1, 2-16:1, 3-16:1), lipid particle (EC 3.1.1.-, 3.1.1.3), encoded by LDH1 [I2H8D3_TETBL] or TGL4 [I2H8W8_TETBL] or TGL3 [I2H2A7_TETBL] or TGL5 [YOR081C].
- triglyceride (1-18:1, 2-16:1, 3-18:0) + H2O -> H+ + stearate + diglyceride (1-18:1, 2-16:1) in the lipid particle. TAG lipase (1-18:1, 2-16:1, 3-18:0), lipid particle (EC 3.1.1.-, 3.1.1.3), encoded by LDH1 [I2H8D3_TETBL] or TGL4 [I2H8W8_TETBL] or TGL3 [I2H2A7_TETBL] or TGL5 [YOR081C].
- triglyceride (1-18:1, 2-16:1, 3-18:1) + H2O -> H+ + oleate + diglyceride (1-18:1, 2-16:1) in the lipid particle. TAG lipase (1-18:1, 2-16:1, 3-18:1), lipid particle (EC 3.1.1.-, 3.1.1.3), encoded by LDH1 [I2H8D3_TETBL] or TGL4 [I2H8W8_TETBL] or TGL3 [I2H2A7_TETBL] or TGL5 [YOR081C].
- triglyceride (1-16:0, 2-18:1, 3-16:0) + H2O -> H+ + palmitate + diglyceride (1-16:0, 2-18:1) in the lipid particle. TAG lipase (1-16:0, 2-18:1, 3-16:0), lipid particle (EC 3.1.1.-, 3.1.1.3), encoded by LDH1 [I2H8D3_TETBL] or TGL4 [I2H8W8_TETBL] or TGL3 [I2H2A7_TETBL] or TGL5 [YOR081C].
- triglyceride (1-16:0, 2-18:1, 3-16:1) + H2O -> H+ + palmitoleate + diglyceride (1-16:0, 2-18:1) in the lipid particle. TAG lipase (1-16:0, 2-18:1, 3-16:1), lipid particle (EC 3.1.1.-, 3.1.1.3), encoded by LDH1 [I2H8D3_TETBL] or TGL4 [I2H8W8_TETBL] or TGL3 [I2H2A7_TETBL] or TGL5 [YOR081C].
- triglyceride (1-16:0, 2-18:1, 3-18:0) + H2O -> H+ + stearate + diglyceride (1-16:0, 2-18:1) in the lipid particle. TAG lipase (1-16:0, 2-18:1, 3-18:0), lipid particle (EC 3.1.1.-, 3.1.1.3), encoded by LDH1 [I2H8D3_TETBL] or TGL4 [I2H8W8_TETBL] or TGL3 [I2H2A7_TETBL] or TGL5 [YOR081C].
- triglyceride (1-16:0, 2-18:1, 3-18:1) + H2O -> H+ + oleate + diglyceride (1-16:0, 2-18:1) in the lipid particle. TAG lipase (1-16:0, 2-18:1, 3-18:1), lipid particle (EC 3.1.1.-, 3.1.1.3), encoded by LDH1 [I2H8D3_TETBL] or TGL4 [I2H8W8_TETBL] or TGL3 [I2H2A7_TETBL] or TGL5 [YOR081C].
- triglyceride (1-16:1, 2-18:1, 3-16:0) + H2O -> H+ + palmitate + diglyceride (1-16:1, 2-18:1) in the lipid particle. TAG lipase (1-16:1, 2-18:1, 3-16:0), lipid particle (EC 3.1.1.-, 3.1.1.3), encoded by LDH1 [I2H8D3_TETBL] or TGL4 [I2H8W8_TETBL] or TGL3 [I2H2A7_TETBL] or TGL5 [YOR081C].
- triglyceride (1-16:1, 2-18:1, 3-16:1) + H2O -> H+ + palmitoleate + diglyceride (1-16:1, 2-18:1) in the lipid particle. TAG lipase (1-16:1, 2-18:1, 3-16:1), lipid particle (EC 3.1.1.-, 3.1.1.3), encoded by LDH1 [I2H8D3_TETBL] or TGL4 [I2H8W8_TETBL] or TGL3 [I2H2A7_TETBL] or TGL5 [YOR081C].
- triglyceride (1-16:1, 2-18:1, 3-18:0) + H2O -> H+ + stearate + diglyceride (1-16:1, 2-18:1) in the lipid particle. TAG lipase (1-16:1, 2-18:1, 3-18:0), lipid particle (EC 3.1.1.-, 3.1.1.3), encoded by LDH1 [I2H8D3_TETBL] or TGL4 [I2H8W8_TETBL] or TGL3 [I2H2A7_TETBL] or TGL5 [YOR081C].
- triglyceride (1-16:1, 2-18:1, 3-18:1) + H2O -> H+ + oleate + diglyceride (1-16:1, 2-18:1) in the lipid particle. TAG lipase (1-16:1, 2-18:1, 3-18:1), lipid particle (EC 3.1.1.-, 3.1.1.3), encoded by LDH1 [I2H8D3_TETBL] or TGL4 [I2H8W8_TETBL] or TGL3 [I2H2A7_TETBL] or TGL5 [YOR081C].
- triglyceride (1-18:0, 2-18:1, 3-16:0) + H2O -> H+ + palmitate + diglyceride (1-18:0, 2-18:1) in the lipid particle. TAG lipase (1-18:0, 2-18:1, 3-16:0), lipid particle (EC 3.1.1.-, 3.1.1.3), encoded by LDH1 [I2H8D3_TETBL] or TGL4 [I2H8W8_TETBL] or TGL3 [I2H2A7_TETBL] or TGL5 [YOR081C].
- triglyceride (1-18:0, 2-18:1, 3-16:1) + H2O -> H+ + palmitoleate + diglyceride (1-18:0, 2-18:1) in the lipid particle. TAG lipase (1-18:0, 2-18:1, 3-16:1), lipid particle (EC 3.1.1.-, 3.1.1.3), encoded by LDH1 [I2H8D3_TETBL] or TGL4 [I2H8W8_TETBL] or TGL3 [I2H2A7_TETBL] or TGL5 [YOR081C].
- triglyceride (1-18:0, 2-18:1, 3-18:0) + H2O -> H+ + stearate + diglyceride (1-18:0, 2-18:1) in the lipid particle. TAG lipase (1-18:0, 2-18:1, 3-18:0), lipid particle (EC 3.1.1.-, 3.1.1.3), encoded by LDH1 [I2H8D3_TETBL] or TGL4 [I2H8W8_TETBL] or TGL3 [I2H2A7_TETBL] or TGL5 [YOR081C].
- triglyceride (1-18:0, 2-18:1, 3-18:1) + H2O -> H+ + oleate + diglyceride (1-18:0, 2-18:1) in the lipid particle. TAG lipase (1-18:0, 2-18:1, 3-18:1), lipid particle (EC 3.1.1.-, 3.1.1.3), encoded by LDH1 [I2H8D3_TETBL] or TGL4 [I2H8W8_TETBL] or TGL3 [I2H2A7_TETBL] or TGL5 [YOR081C].
- triglyceride (1-18:1, 2-18:1, 3-16:0) + H2O -> H+ + palmitate + diglyceride (1-18:1, 2-18:1) in the lipid particle. TAG lipase (1-18:1, 2-18:1, 3-16:0), lipid particle (EC 3.1.1.-, 3.1.1.3), encoded by LDH1 [I2H8D3_TETBL] or TGL4 [I2H8W8_TETBL] or TGL3 [I2H2A7_TETBL] or TGL5 [YOR081C].
- triglyceride (1-18:1, 2-18:1, 3-16:1) + H2O -> H+ + palmitoleate + diglyceride (1-18:1, 2-18:1) in the lipid particle. TAG lipase (1-18:1, 2-18:1, 3-16:1), lipid particle (EC 3.1.1.-, 3.1.1.3), encoded by LDH1 [I2H8D3_TETBL] or TGL4 [I2H8W8_TETBL] or TGL3 [I2H2A7_TETBL] or TGL5 [YOR081C].
- triglyceride (1-18:1, 2-18:1, 3-18:0) + H2O -> H+ + stearate + diglyceride (1-18:1, 2-18:1) in the lipid particle. TAG lipase (1-18:1, 2-18:1, 3-18:0), lipid particle (EC 3.1.1.-, 3.1.1.3), encoded by LDH1 [I2H8D3_TETBL] or TGL4 [I2H8W8_TETBL] or TGL3 [I2H2A7_TETBL] or TGL5 [YOR081C].
- triglyceride (1-18:1, 2-18:1, 3-18:1) + H2O -> H+ + oleate + diglyceride (1-18:1, 2-18:1) in the lipid particle. TAG lipase (1-18:1, 2-18:1, 3-18:1), lipid particle (EC 3.1.1.-, 3.1.1.3), encoded by LDH1 [I2H8D3_TETBL] or TGL4 [I2H8W8_TETBL] or TGL3 [I2H2A7_TETBL] or TGL5 [YOR081C].
- H2O + phosphatidylcholine (1-16:0, 2-16:1) -> H+ + palmitoleate + 1-acylglycerophosphocholine (16:0) in the lipid particle. PC phospholipase A2 (1-16:0, 2-16:1), lipid particle (EC 3.1.1.3), encoded by TGL4 [I2H8W8_TETBL].
- H2O + phosphatidylcholine (1-16:1, 2-16:1) -> H+ + palmitoleate + 1-acylglycerophosphocholine (16:1) in the lipid particle. PC phospholipase A2 (1-16:1, 2-16:1), lipid particle (EC 3.1.1.3), encoded by TGL4 [I2H8W8_TETBL].
- H2O + phosphatidylcholine (1-18:0, 2-16:1) -> H+ + palmitoleate + 1-acylglycerophosphocholine (18:0) in the lipid particle. PC phospholipase A2 (1-18:0, 2-16:1), lipid particle (EC 3.1.1.3), encoded by TGL4 [I2H8W8_TETBL].
- H2O + phosphatidylcholine (1-18:1, 2-16:1) -> H+ + palmitoleate + 1-acylglycerophosphocholine (18:1) in the lipid particle. PC phospholipase A2 (1-18:1, 2-16:1), lipid particle (EC 3.1.1.3), encoded by TGL4 [I2H8W8_TETBL].
- H2O + phosphatidylcholine (1-16:0, 2-18:1) -> H+ + oleate + 1-acylglycerophosphocholine (16:0) in the lipid particle. PC phospholipase A2 (1-16:0, 2-18:1), lipid particle (EC 3.1.1.3), encoded by TGL4 [I2H8W8_TETBL].
- H2O + phosphatidylcholine (1-16:1, 2-18:1) -> H+ + oleate + 1-acylglycerophosphocholine (16:1) in the lipid particle. PC phospholipase A2 (1-16:1, 2-18:1), lipid particle (EC 3.1.1.3), encoded by TGL4 [I2H8W8_TETBL].
- H2O + phosphatidylcholine (1-18:0, 2-18:1) -> H+ + oleate + 1-acylglycerophosphocholine (18:0) in the lipid particle. PC phospholipase A2 (1-18:0, 2-18:1), lipid particle (EC 3.1.1.3), encoded by TGL4 [I2H8W8_TETBL].
- H2O + phosphatidylcholine (1-18:1, 2-18:1) -> H+ + oleate + 1-acylglycerophosphocholine (18:1) in the lipid particle. PC phospholipase A2 (1-18:1, 2-18:1), lipid particle (EC 3.1.1.3), encoded by TGL4 [I2H8W8_TETBL].
- H2O + phosphatidylethanolamine (1-16:0, 2-16:1) -> H+ + palmitoleate + 1-acylglycerophosphoethanolamine (16:0) in the lipid particle. PE phospholipase A2 (1-16:0, 2-16:1), lipid particle (EC 3.1.1.3), encoded by TGL4 [I2H8W8_TETBL].
- H2O + phosphatidylethanolamine (1-16:1, 2-16:1) -> H+ + palmitoleate + 1-acylglycerophosphoethanolamine (16:1) in the lipid particle. PE phospholipase A2 (1-16:1, 2-16:1), lipid particle (EC 3.1.1.3), encoded by TGL4 [I2H8W8_TETBL].
- H2O + phosphatidylethanolamine (1-18:0, 2-16:1) -> H+ + palmitoleate + 1-acylglycerophosphoethanolamine (18:0) in the lipid particle. PE phospholipase A2 (1-18:0, 2-16:1), lipid particle (EC 3.1.1.3), encoded by TGL4 [I2H8W8_TETBL].
- H2O + phosphatidylethanolamine (1-18:1, 2-16:1) -> H+ + palmitoleate + 1-acylglycerophosphoethanolamine (18:1) in the lipid particle. PE phospholipase A2 (1-18:1, 2-16:1), lipid particle (EC 3.1.1.3), encoded by TGL4 [I2H8W8_TETBL].
- H2O + phosphatidylethanolamine (1-16:0, 2-18:1) -> H+ + oleate + 1-acylglycerophosphoethanolamine (16:0) in the lipid particle. PE phospholipase A2 (1-16:0, 2-18:1), lipid particle (EC 3.1.1.3), encoded by TGL4 [I2H8W8_TETBL].
- H2O + phosphatidylethanolamine (1-16:1, 2-18:1) -> H+ + oleate + 1-acylglycerophosphoethanolamine (16:1) in the lipid particle. PE phospholipase A2 (1-16:1, 2-18:1), lipid particle (EC 3.1.1.3), encoded by TGL4 [I2H8W8_TETBL].
- H2O + phosphatidylethanolamine (1-18:0, 2-18:1) -> H+ + oleate + 1-acylglycerophosphoethanolamine (18:0) in the lipid particle. PE phospholipase A2 (1-18:0, 2-18:1), lipid particle (EC 3.1.1.3), encoded by TGL4 [I2H8W8_TETBL].
- H2O + phosphatidylethanolamine (1-18:1, 2-18:1) -> H+ + oleate + 1-acylglycerophosphoethanolamine (18:1) in the lipid particle. PE phospholipase A2 (1-18:1, 2-18:1), lipid particle (EC 3.1.1.3), encoded by TGL4 [I2H8W8_TETBL].
- raffinose -> D-fructose + melibiose in the extracellular. raffinose invertase (EC 5.3.1.16), encoded by HIS6 [I2H9U7_TETBL].
- ATP + H2O + L-aspartate + L-glutamine -> AMP + diphosphate + H+ + L-asparagine + L-glutamate in the cytoplasm. asparagine synthase (glutamine-hydrolysing) (EC 6.3.5.4), encoded by ASN2 [YGR124W] or ASN1 [I2H1I8_TETBL].
- H2O + L-asparagine -> ammonium + L-aspartate in the cytoplasm. L-asparaginase (EC 3.5.1.1), encoded by ASP1 [I2GVG3_TETBL].
- ATP + L-aspartate -> 4-phospho-L-aspartate + ADP in the cytoplasm. aspartate kinase (EC 2.7.2.4), encoded by HOM3 [I2H3G3_TETBL].
- 4-phospho-L-aspartate + H+ + NADPH -> L-aspartate 4-semialdehyde + NADP(+) + phosphate in the cytoplasm. aspartate-semialdehyde dehydrogenase (EC 1.2.1.11), encoded by HOM2 [I2H7Q6_TETBL].
- H+ + L-aspartate 4-semialdehyde + NADH -> L-homoserine + NAD in the cytoplasm. homoserine dehydrogenase (NADH) (EC 1.1.1.3), encoded by HOM6 [I2H587_TETBL].
- ATP + L-homoserine -> ADP + H+ + O-phospho-L-homoserine in the cytoplasm. homoserine kinase (EC 2.7.1.39), encoded by THR1 [I2GXH1_TETBL].
- H2O + O-phospho-L-homoserine -> L-threonine + phosphate in the cytoplasm. threonine synthase (EC 4.2.3.1), encoded by THR4 [I2H6D6_TETBL].
- L-threonine -> 2-oxobutanoate + ammonium in the cytoplasm. L-threonine deaminase (EC 4.3.1.17, 4.3.1.19), encoded by CHA1 [I2GVY3_TETBL].
- L-threonine -> acetaldehyde + L-glycine in the cytoplasm. threonine aldolase (EC 4.1.2.48), encoded by GLY1 [I2H3C9_TETBL].
- H+ + L-aspartate 4-semialdehyde + NADPH -> L-homoserine + NADP(+) in the cytoplasm. homoserine dehydrogenase (NADP) (EC 1.1.1.3), encoded by HOM6 [I2H587_TETBL].
- FAD + glycerol 3-phosphate -> dihydroxyacetone phosphate + FADH2 in the mitochondrion. glycerol-3-phosphate dehydrogenase (fad) (EC 1.1.5.3), encoded by GUT2 [I2H4C9_TETBL].
- dihydroxyacetone phosphate + H+ + NADH -> glycerol 3-phosphate + NAD in the mitochondrion. glycerol-3-phosphate dehydrogenase (NAD) (EC 1.1.1.8), encoded by GPD2 [I2H5H2_TETBL].